Protoheme biosynthesis in Komagataeibacter rhaeticus

Class: Porphyrin-containing compound metabolism. Proteins placed by automatic annotation (unreviewed entries).

Sub-pathway: protoheme from protoporphyrin-IX
Step 1 of 1: protoporphyrin ferrochelatase (EC 4.98.1.1); coproporphyrin ferrochelatase (EC 4.99.1.9). Genes: hemH (GWK63_00525, A0A181C6J1)
  heme b + 2 H(+) = protoporphyrin IX + Fe(2+) [RHEA:22584]
  Fe-coproporphyrin III + 2 H(+) = coproporphyrin III + Fe(2+) [RHEA:49572]
